L-valine biosynthesis in Helicobacter ailurogastricus

Class: Amino-acid biosynthesis. Proteins placed by automatic annotation (unreviewed entries).

Sub-pathway: L-valine from pyruvate
Step 2 of 4: ketol-acid reductoisomerase (NADP(+)) (EC 1.1.1.86); ketol-acid reductoisomerase [NAD(P)(+)] (EC 1.1.1.383). Genes: ilvC (HAL011_15710, A0A0K2X6U1)
  (2R)-2,3-dihydroxy-3-methylbutanoate + NADP(+) = (2S)-2-acetolactate + NADPH + H(+) [RHEA:22068]
  (2R,3R)-2,3-dihydroxy-3-methylpentanoate + NADP(+) = (S)-2-ethyl-2-hydroxy-3-oxobutanoate + NADPH + H(+) [RHEA:13493]
Step 4 of 4: branched-chain-amino-acid transaminase (EC 2.6.1.42). Genes: ilvE (HAL011_11880, A0A0K2X9M3)
  L-valine + 2-oxoglutarate = 3-methyl-2-oxobutanoate + L-glutamate [RHEA:24813]
  L-leucine + 2-oxoglutarate = 4-methyl-2-oxopentanoate + L-glutamate [RHEA:18321]
  L-isoleucine + 2-oxoglutarate = (S)-3-methyl-2-oxopentanoate + L-glutamate [RHEA:24801]
